AMP biosynthesis via salvage pathway in Streptomyces cellostaticus

Class: Purine metabolism. Proteins placed by automatic annotation (unreviewed entries).

Sub-pathway: AMP from ADP
Step 1 of 1: adenylate kinase (EC 2.7.4.3). Genes: adk (AQI88_10810, A0A101NPB9)
  AMP + ATP = 2 ADP [RHEA:12973]

Sub-pathway: AMP from adenine
Step 1 of 1: adenine phosphoribosyltransferase (EC 2.4.2.7). Genes: apt (AQI88_12715, A0A124HD39)
  AMP + diphosphate = 5-phospho-alpha-D-ribose 1-diphosphate + adenine [RHEA:16609]
